Organism: Calamus simplicifolius
Source: MapMan bin assignment (PLAZA 5.0)

Genes assigned to this bin (23):
CALSI_Maker00035573, CALSI_Maker00014650, CALSI_Maker00005661, CALSI_Maker00002348, CALSI_Maker00035097, CALSI_Maker00005666, CALSI_Maker00049048, CALSI_Maker00019724, CALSI_Maker00003721, CALSI_Maker00024080, CALSI_Maker00040787, CALSI_Maker00001133, CALSI_Maker00022514, CALSI_Maker00049956, CALSI_Maker00036159, CALSI_Maker00023726, CALSI_Maker00035477, CALSI_Maker00004931, CALSI_Maker00005886, CALSI_Maker00007505, CALSI_Maker00018195, CALSI_Maker00035581, CALSI_Maker00022211

MapMan bin: Protein modification > phosphorylation > TKL protein kinase superfamily > protein kinase (CrlRLK1)
Identifier: 18.4.1.16
Parent bin: Protein modification > phosphorylation > TKL protein kinase superfamily
